Organism: Gandjariella thermophila. Proteins placed by automatic annotation (unreviewed entries).

Sub-pathway: UMP from uracil
Step 1 of 1: uracil phosphoribosyltransferase (EC 2.4.2.9). Genes: upp (GTS_08130, A0A4D4J1Y8)
  UMP + diphosphate = 5-phospho-alpha-D-ribose 1-diphosphate + uracil [RHEA:13017]

Pathway: UMP biosynthesis via salvage pathway (pyrimidine metabolism) in Gandjariella thermophila.
